Folate biosynthesis in Oceanibaculum pacificum MCCC 1A02656
Subsystem of EMBL GEMs Oceanibaculum pacificum MCCC 1A02656, a genome-scale metabolic model of Oceanibaculum pacificum MCCC 1A02656. It holds 3 reactions and 1 gene.
The model file names no subsystems; reactions are grouped by the subsystem or pathway that their identifiers have in BiGG, VMH, KEGG or MetaCyc, so a group may be only a fragment of its pathway.

1. Dihydroneopterin aldolase
   Dihydroneopterin → Glycolaldehyde + 2 Amino 4 hydroxy 6 hydroxymethyl 7 8 dihydropteridine  (cytosol)

2. Dihydropteroate synthase
   4-Aminobenzoate + 2 Amino 4 hydroxy 6 hydroxymethyl 7 8 dihydropteridine → Dihydropteroate + H2O  (cytosol)
   Genes: WP_067558237.1

3. PABB, EC 2.6.1.85
   Chorismate + Ammonium → 4-amino-4-deoxychorismate + H2O  (cytosol)